A KEGG organism pathway
Organism: Babesia bovis (Eukaryotes > Protists > Alveolates > Apicomplexans)
The steps and any description are KEGG's general ones. This genome's genes are matched to them by orthology.

[Reaction sequence 1]
1. Ethanolamine => Ethanolamine phosphate. ATP + Ethanolamine <=> ADP + Ethanolamine phosphate (R01468, EC 2.7.1.82). Catalysed by ethanolamine kinase: BBOV_IV008320, BBOV_IV008310.
2. Ethanolamine phosphate => CDP-ethanolamine. CTP + Ethanolamine phosphate <=> Diphosphate + CDP-ethanolamine (R02038, EC 2.7.7.14). Catalysed by ethanolamine-phosphate cytidylyltransferase: BBOV_I004300.
3. CDP-ethanolamine => Phosphatidylethanolamine. CDP-ethanolamine + 1,2-Diacyl-sn-glycerol <=> CMP + Phosphatidylethanolamine (R02057, EC 2.7.8.1). Catalysed by ethanolaminephosphotransferase: BBOV_IV011360.

[Further reactions]
* Choline phosphate => CDP-choline. CTP + Choline phosphate <=> Diphosphate + CDP-choline (R01890, EC 2.7.7.15). Catalysed by choline-phosphate cytidylyltransferase: BBOV_II005220.
* Phosphatidate => CDP-diacylglycerol. CTP + Phosphatidate <=> Diphosphate + CDP-diacylglycerol (R01799, EC 2.7.7.41). Catalysed by phosphatidate cytidylyltransferase: BBOV_II005070.
* Phosphatidate => 1,2-Diacyl-sn-glycerol. Phosphatidate + H2O <=> 1,2-Diacyl-sn-glycerol + Orthophosphate (R02239, EC 3.1.3.4). Catalysed by phosphatidate phosphatase LPIN: BBOV_II001270.
* 1,2-Diacyl-sn-glycerol => Phosphatidate. ATP + 1,2-Diacyl-sn-glycerol <=> ADP + Phosphatidate (R02240, EC 2.7.1.107). Catalysed by diacylglycerol kinase (ATP): BBOV_III004760.
* sn-Glycerol 3-phosphate <=> Glycerone phosphate. sn-Glycerol 3-phosphate + NAD+ <=> Glycerone phosphate + NADH + H+ (R00842, EC 1.1.1.8). Catalysed by glycerol-3-phosphate dehydrogenase (NAD+): BBOV_IV004480.
* sn-Glycerol 3-phosphate <=> Glycerone phosphate. sn-Glycerol 3-phosphate + FAD <=> Glycerone phosphate + FADH2 (R00848, EC 1.1.5.3). Catalysed by glycerol-3-phosphate dehydrogenase: BBOV_III000930.
* sn-Glycerol 3-phosphate => 1-Acyl-sn-glycerol 3-phosphate. sn-Glycerol 3-phosphate + Acyl-CoA <=> 1-Acyl-sn-glycerol 3-phosphate + CoA (R00851, EC 2.3.1.15). Catalysed by glycerol-3-phosphate O-acyltransferase / dihydroxyacetone phosphate acyltransferase: BBOV_IV005200.
* CDP-diacylglycerol => Phosphatidylglycerophosphate. CDP-diacylglycerol + sn-Glycerol 3-phosphate <=> CMP + Phosphatidylglycerophosphate (R01801, EC 2.7.8.5). Catalysed by CDP-diacylglycerol---glycerol-3-phosphate 3-phosphatidyltransferase: BBOV_IV011790.
* Phosphatidylglycerol => Cardiolipin. 2 Phosphatidylglycerol <=> Cardiolipin + Glycerol (R07390, EC 2.7.8.-). Catalysed by cardiolipin synthase A/B: BBOV_II002000.
* CDP-diacylglycerol => 1-Phosphatidyl-D-myo-inositol. CDP-diacylglycerol + myo-Inositol <=> CMP + 1-Phosphatidyl-D-myo-inositol (R01802, EC 2.7.8.11). Catalysed by CDP-diacylglycerol--inositol 3-phosphatidyltransferase: BBOV_II005250.

[Compounds on the reference map, across all species]
Acyl-CoA; L-Serine; Acetaldehyde; sn-Glycerol 3-phosphate; Glycerone phosphate; Choline; Phosphatidylcholine; Ethanolamine; CDP-diacylglycerol; CDP-choline; Phosphatidylglycerol; Ethanolamine phosphate; Phosphatidylethanolamine; Phosphatidate; CDP-glycerol; CDP-ethanolamine; Choline phosphate; sn-Glycerol 1-phosphate; 1,2-Diacyl-sn-glycerol; sn-Glycero-3-phosphocholine; 1-Acyl-sn-glycerol 3-phosphate; 1-Phosphatidyl-D-myo-inositol; N-Methylethanolamine phosphate; sn-Glycero-3-phosphoethanolamine; Phosphatidyl-N-methylethanolamine; Acetylcholine; Phosphatidylserine; Acylglycerone phosphate; 1-Acylglycerophosphoinositol; L-Serine-phosphoethanolamine; Phosphatidylglycerophosphate; 2-Acyl-sn-glycerol 3-phosphate; 1-Acyl-sn-glycero-3-phosphocholine; 2-Acyl-sn-glycero-3-phosphocholine; Phosphatidyl-N-dimethylethanolamine; 1-Acyl-sn-glycero-3-phosphoethanolamine; 3-(O-Geranylgeranyl)-sn-glycerol 1-phosphate; 2,3-Bis-(O-geranylgeranyl)-sn-glycerol 1-phosphate; 2-Acyl-sn-glycero-3-phosphoethanolamine; 2-Acyl-sn-glycero-3-phosphoserine; Aminoacyl-phosphatidylglycerol; Cardiolipin; Triethanolamine; Diethanolamine; Phosphodimethylethanolamine; CDP-2,3-bis-(O-geranylgeranyl)-sn-glycerol; 1-Acyl-sn-glycero-3-phosphoserine; 1-Acyl-sn-glycero-3-phosphoglycerol; Monolysocardiolipin; Diacylglycerylhomoserine; Diacylglyceryl-N,N,N-trimethylhomoserine; 2,3-Bis-(O-geranylgeranyl)-sn-glycero-1-phospho-L-serine; 2,3-Bis-(O-phytanyl)-sn-glycerol 1-phosphate; Heptaprenylglyceryl phosphate; Heptaprenylglycerol; Diacetylheptaprenylglycerol

This pathway is Glycerophospholipid metabolism - Babesia bovis.
KEGG pathway bbo00564
Class: Metabolism > Lipid metabolism

[Modules complete in this genome]
* Phosphatidylethanolamine (PE) biosynthesis, ethanolamine => PE (M00092)

[Related pathways]
* Glycolysis / Gluconeogenesis; Glycine, serine and threonine metabolism; Glycerolipid metabolism; Inositol phosphate metabolism; Glycosylphosphatidylinositol (GPI)-anchor biosynthesis; Ether lipid metabolism; Pyruvate metabolism
